MapMan bin: Photosynthesis > photophosphorylation > photosystem II > assembly > thylakoid biogenesis factor (CPSFL1)
Species: Gossypium hirsutum
Database: MapMan bin assignment (PLAZA 5.0)
Identifier: 1.1.1.3.25
Parent bin: Photosynthesis > photophosphorylation > photosystem II > assembly

Genes assigned to this bin (2):
- Gohir.A09G172600
- Gohir.D09G168300
